Apoptosis - multiple species - Cynoglossus semilaevis (tongue sole)
KEGG pathway csem04215
Organism: Cynoglossus semilaevis (tongue sole) (Eukaryotes > Animals > Fishes > other Teleostei)
Genes are placed on KEGG's reference pathway by orthology. The organism may not use every step.
Class: Cellular Processes > Cell growth and death

Interactions and regulation (reference wiring, genes placed by orthology):
Key: -> activation, -| inhibition, => induced expression, =| repressed expression, --- binding, -+- dissociation, ..> indirect effect, -/- lost interaction, ... state change.
tnfrsf1a -> fadd
fadd -> casp8/103396239 [CASP8]
casp8/103396239 [CASP8] -> casp7/casp17
bcl2l11 -| bcl2b/bcl2l1/103386312 [BCL2L1]
bcl2b/bcl2l1/103386312 [BCL2L1] -| 103392613 [BAX]/103393523 [BAX]
diabloa/103378040 [DIABLO] -| birc2 group (birc2, xiap, birc5a, birc5b)
birc2 group -| casp9; casp7/casp17; casp3a/casp3b
casp9 -> casp7/casp17; casp3a/casp3b
103376892 [HTRA2] -| birc2 group
septin4b/103395062 [SEPT4] -| birc2 group
103387743 [CYC]/103391581 [CYC]/103394258 [CYC] -> apaf1
apaf1 -> casp9
mapk8b group (mapk8b, mapk8a, mapk10, mapk9) -> apaf1 (indirect effect)
ngfrb/nradd/ngfra -> fadd

Genes:
apaf1 (103382677): apoptotic protease-activating factor 1 isoform X2 [K02084]
103392613: apoptosis regulator BAX [K02159]
103393523: apoptosis regulator BAX-like [K02159]
bcl2b (103396176): apoptosis regulator Bcl-2 [K02161]
casp3a (103383467): caspase-3-like [K02187; EC 3.4.22.56]
casp3b (103391460): caspase-3 isoform X1 [K02187; EC 3.4.22.56]
fadd (103378588): FAS-associated death domain protein [K02373]
boka (103376818): Bcl-2-related ovarian killer protein [K02561]
bokb (103396062): Bcl-2-related ovarian killer protein [K02561]
ngfrb (103381613): tumor necrosis factor receptor superfamily member 16-like [K02583]
nradd (103388381): tumor necrosis factor receptor superfamily member 16-like [K02583]
ngfra (103392653): tumor necrosis factor receptor superfamily member 16 [K02583]
tnfrsf1a (103387943): tumor necrosis factor receptor superfamily member 1A isoform X1 [K03158]
casp7 (103381449): caspase-7 isoform X1 [K04397; EC 3.4.22.60]
casp17 (103389354): caspase-7-like [K04397; EC 3.4.22.60]
casp8 (103396237): caspase-8-like [K04398; EC 3.4.22.61]
103396239: caspase-8-like [K04398; EC 3.4.22.61]
casp9 (103385017): caspase-9 [K04399; EC 3.4.22.62]
mapk8b (103382123): mitogen-activated protein kinase 8 isoform X1 [K04440; EC 2.7.11.24]
mapk8a (103387363): mitogen-activated protein kinase 8-like isoform X1 [K04440; EC 2.7.11.24]
mapk10 (103390257): mitogen-activated protein kinase 10 isoform X1 [K04440; EC 2.7.11.24]
mapk9 (103391026): mitogen-activated protein kinase 9 [K04440; EC 2.7.11.24]
bcl2l1 (103384686): bcl-2-like protein 1 [K04570]
103386312: bcl-2-like protein 1 [K04570]
xiap (103391373): E3 ubiquitin-protein ligase XIAP-like isoform X1 [K04725; EC 2.3.2.27]
becn1 (103381462): beclin-1 isoform X1 [K08334]
103376892: serine protease HTRA2, mitochondrial-like [K08669; EC 3.4.21.108]
birc5a (103382361): baculoviral IAP repeat-containing protein 5-like [K08731]
birc5b (103385084): uncharacterized protein LOC103385084 [K08731]
103387743: cytochrome c isoform X2 [K08738]
103391581: cytochrome c [K08738]
103394258: cytochrome c-like [K08738]
103378040: diablo homolog, mitochondrial-like [K10522]
diabloa (103378169): diablo homolog, mitochondrial-like isoform X1 [K10522]
birc6 (103387705): LOW QUALITY PROTEIN: baculoviral IAP repeat-containing protein 6 [K10586; EC 2.3.2.23]
birc2 (103395117): baculoviral IAP repeat-containing protein 2 [K16060]
bcl2l11 (103386857): bcl-2-like protein 11 [K16341]
septin4b (103378127): septin-4-like isoform X2 [K16943]
103395062: septin-5-like isoform X1 [K16943]
